# AT4G00270 targets

Organism: Arabidopsis thaliana
Source: PlantRegMap
Method: promoter scan with the factor's binding motif, no further support

Genes with the motif in their promoter (201):
AGL72, AGO1, AGP10, AMSH1, AMT1;3, ANNAT8, APE1, AT-P4H-1, AT1G02210, AT1G03910, AT1G05390, AT1G06750, AT1G09150, AT1G10790, AT1G11070, AT1G11200, AT1G14240, AT1G17520, AT1G19650, AT1G21610, AT1G23850, AT1G31910, AT1G44674, AT1G45100, AT1G45160,
AT1G45165, AT1G46696, AT1G58090, AT1G62900, AT1G63660, AT1G71280, AT1G71290, AT1G71370, AT1G72060, AT1G72141, AT1G72950, AT1G73325, AT1G73940, AT1G74060, AT1G78750, AT2G01720, AT2G04390, AT2G05765, AT2G06667, AT2G07759, AT2G09388, AT2G15042, AT2G20250, AT2G21980, AT2G22440,
AT2G25737, AT2G27402, AT2G28050, AT2G34360, AT2G36600, AT2G38640, AT2G38710, AT2G38820, AT2G43700, AT2G45600, AT2G47340, AT2G47710, AT2G47720, AT3G01142, AT3G07565, AT3G09680, AT3G12685, AT3G14395, AT3G15160, AT3G17780, AT3G24080, AT3G25080, AT3G25577, AT3G32896, AT3G32905,
AT3G41761, AT3G45540, AT3G47850, AT3G52670, AT3G57960, AT3G59630, AT3G60980, AT3G61035, AT3G61170, AT4G00030, AT4G02090, AT4G02485, AT4G05590, AT4G07675, AT4G08867, AT4G09850, AT4G14020, AT4G14820, AT4G17610, AT4G17612, AT4G18255, AT4G22630, AT4G23330, AT4G28005, AT4G28010,
AT4G28405, AT4G29370, AT4G30050, AT4G31790, AT4G31930, AT4G32785, AT5G01470, AT5G01595, AT5G01970, AT5G08075, AT5G10980, AT5G11430, AT5G16980, AT5G17900, AT5G19270, AT5G20290, AT5G25020, AT5G25752, AT5G25754, AT5G25757, AT5G27760, AT5G29624, AT5G37480, AT5G38670, AT5G43670,
AT5G44265, AT5G44270, AT5G45210, AT5G45620, AT5G50510, AT5G50620, AT5G51740, AT5G62330, AT5G63040, AT5G63080, AT5G63085, AT5G65560, ATMG00330, BFN1, BGLU42, BPM4, CGR3, CLE14, CPSF73-II, cPT4, CRK24, CRL2, CYP705A30, DDB2, DEG11,
ERF6, EXPA20, FIP1, GH9B18, GPAT4, GRX480, GSTT3, HPY2, IPK2BETA, MEMB12, MGE1, MIR406, MIR848, MORF4, MOS11, MYB11, MYB90, NADP-ME4, NHD1, NOF1, OTP43, PABN1, PAP5, PEX11A, PEX13,
PEX4, PNG1, PPAN, ProT3, PRP3, PUM13, PYL2, RBL, RPS17, SCI1, SDG20, SEC10, SELT, SK1, SK20, SPPL3, SR30, SRO5, SRS4, SYP132, TIM23-1, TINY2, TSC10A, UGT73B2, UGT84A4,
UNE17

Family: GeBP
Product: DNA-binding storekeeper protein-related transcriptional regulator
